One subsystem of AGORA2 Marvinbryantia foexigens I 52 DSM 14469, a genome-scale metabolic model of Marvinbryantia foexigens I 52 DSM 14469, version 2.01: 3 reactions and 4 genes.
Reactions are grouped by the subsystem they have in other AGORA2 strains.

- Nicotinamide adenine dinucleotide + Prephenate -> 3-(4-hydroxyphenyl)pyruvate + Carbon dioxide + Nicotinamide adenine dinucleotide - reduced in the cytoplasm. prephenate dehydrogenase (EC 1.3.1.12), encoded by 478749.5.2479_15.peg.
- 2-Oxoglutarate + L-tyrosine <-> 3-(4-hydroxyphenyl)pyruvate + L-glutamate in the cytoplasm. Tyrosine Transaminase (EC 2.6.1.1, 2.6.1.5, 2.6.1.57, 2.6.1.9), encoded by 478749.5.4180_20.peg or 478749.5.4181_21_16.peg or 478749.5.4181_21_16.peg.
- Nicotinamide adenine dinucleotide phosphate + Prephenate -> 3-(4-hydroxyphenyl)pyruvate + Carbon dioxide + Nicotinamide adenine dinucleotide phosphate - reduced in the cytoplasm. PrephenateNADP+ oxidoreductase(decarboxylating) (EC 1.3.1.13), encoded by 478749.5.peg.2479.

Genes: 478749.5.2479_15.peg, 478749.5.peg.2479, 478749.5.4180_20.peg, 478749.5.4181_21_16.peg

Subsystem: Tyrosine metabolism